Peptidyl-diphthamide biosynthesis in Taeniopygia guttata

Class: Protein modification. Proteins placed by automatic annotation (unreviewed entries).

Member: diphthine--ammonia ligase (EC 6.3.1.14). Genes: ENSTGUG00000019729.1 (H0ZNE6)
  diphthine-[translation elongation factor 2] + NH4(+) + ATP = diphthamide-[translation elongation factor 2] + AMP + diphosphate + H(+) [RHEA:19753]
Member: 2-(3-amino-3-carboxypropyl)histidine synthase (EC 2.5.1.108). Genes: DPH1 (H0Z5Z2)
  L-histidyl-[translation elongation factor 2] + S-adenosyl-L-methionine = 2-[(3S)-amino-3-carboxypropyl]-L-histidyl-[translation elongation factor 2] + S-methyl-5'-thioadenosine + H(+) [RHEA:36783]
Member: diphthine methyl ester synthase (EC 2.1.1.314). Genes: DPH5 (H0Z3P0)
  2-[(3S)-amino-3-carboxypropyl]-L-histidyl-[translation elongation factor 2] + 4 S-adenosyl-L-methionine = diphthine methyl ester-[translation elongation factor 2] + 4 S-adenosyl-L-homocysteine + 3 H(+) [RHEA:42652]
Other members. Genes: DPH2 (H0ZAY3)
